# RNA processing > RNA 3'-end processing > mRNA polyadenylation > Cleavage Stimulatory Factor (CstF) complex > component CstF77/Rna14

Organism: Solanum lycopersicum
Source: MapMan bin assignment (PLAZA 5.0)

Genes assigned to this bin (1):
- LOC101249869 (cleavage stimulation factor subunit 77)

Identifier: 16.3.1.3.1
Parent bin: RNA processing > RNA 3'-end processing > mRNA polyadenylation > Cleavage Stimulatory Factor (CstF) complex
